Anther and pollen development

Organism: Amborella trichopoda
Source: Plant Reactome R-ATR-8986768; GO: anther development (GO:0048653)

Inferred computationally, by protein orthology, from the curated rice pathway; names of forms and residue numbers follow that pathway's proteins.

Part of: Reproductive structure development

Steps (the source gives no order):

1. Localization of CP1
Outputs: LOC18445017
Takes place in: extracellular region

2. Localization of DEX1
Outputs: DEX1
Takes place in: endoplasmic reticulum membrane

3. Localization of DPW
Outputs: LOC18432608
Takes place in: plastid

Members (3): DEX1, LOC18432608, LOC18445017